# Taurine and hypotaurine metabolism - Planococcus kocurii
KEGG pathway pku00430
Organism: Planococcus kocurii (Prokaryotes > Bacteria > Bacilli > Planococcus)
Projected from a reference pathway through KEGG orthologs, so not all of it need apply to this organism.
Class: Metabolism > Metabolism of other amino acids

Reactions
  L-Glutamate => 2-Oxoglutarate. L-Glutamate + NAD+ + H2O <=> 2-Oxoglutarate + Ammonia + NADH + H+ (R00243, EC 1.4.1.2). Catalysed by glutamate dehydrogenase: AUO94_11260.
  Taurine => 5-L-Glutamyl-taurine. (5-L-Glutamyl)-peptide + Taurine <=> Peptide + 5-L-Glutamyl-taurine (R01687, EC 2.3.2.2). Catalysed by gamma-glutamyltranspeptidase / glutathione hydrolase: AUO94_02850.
  L-Alanine <=> Pyruvate. L-Alanine + NAD+ + H2O <=> Pyruvate + Ammonia + NADH + H+ (R00396, EC 1.4.1.1). Catalysed by alanine dehydrogenase: AUO94_08335.
